Porphyrin and chlorophyll metabolism in Lelliottia amnigena
Subsystem of Lelliottia_amnigena_S43_bc43_testmultiplegenomes (TheMEMOLab/SalmonMicrobialGenomeAtlas_SMGA), a genome-scale metabolic model of Lelliottia amnigena. It holds 22 reactions and 27 genes.
The model file names no subsystems; reactions are grouped by the subsystem or pathway that their identifiers have in BiGG, VMH, KEGG or MetaCyc, so a group may be only a fragment of its pathway.

1. 5 aminolevulinate hydro lyase adding 5 aminolevulinate and cyclizing porphobilinogen forming (R_rxn00029), EC 4.2.1.24
   2 5-Amino-4-oxopentanoate -> 2 H2O + H+ + Porphobilinogen  (cytosol)
   Genes: Lelliottia_amnigena_S43_bc43__testmultiplegenomes.RAST.CDS.5996 or Lelliottia_amnigena_S43_bc43__testmultiplegenomes.RAST.CDS.5997

2. porphobilinogen 4 2 carboxyethyl 3 carboxymethylpyrrol 2 ylmethyltransferase hydrolysing (R_rxn00060), EC 2.5.1.61, 4.3.1.8
   H2O + 4 Porphobilinogen -> 4 Ammonium + Hydroxymethylbilane  (cytosol)
   Genes: Lelliottia_amnigena_S43_bc43__testmultiplegenomes.RAST.CDS.4849 or Lelliottia_amnigena_S43_bc43__testmultiplegenomes.RAST.CDS.4851 or Lelliottia_amnigena_S43_bc43__testmultiplegenomes.RAST.CDS.4850

3. Hydroxymethylbilane hydro lyasecyclizing (R_rxn02264), EC 4.2.1.75
   Hydroxymethylbilane <-> H2O + Uroporphyrinogen III  (cytosol)
   Genes: Lelliottia_amnigena_S43_bc43__testmultiplegenomes.RAST.CDS.4853 or Lelliottia_amnigena_S43_bc43__testmultiplegenomes.RAST.CDS.4852

4. Uroporphyrinogen III carboxy lyase (R_rxn02288), EC 4.1.1.37
   4 H+ + Uroporphyrinogen III -> 4 CO2 + Coproporphyrinogen III  (cytosol)
   Genes: Lelliottia_amnigena_S43_bc43__testmultiplegenomes.RAST.CDS.264 or Lelliottia_amnigena_S43_bc43__testmultiplegenomes.RAST.CDS.263 or Lelliottia_amnigena_S43_bc43__testmultiplegenomes.RAST.CDS.265

5. Coproporphyrinogen oxygen oxidoreductasedecarboxylating (R_rxn02303), EC 1.3.3.3
   2 H+ + O2 + Coproporphyrinogen III -> 2 H2O + 2 CO2 + Protoporphyrinogen IX  (cytosol)
   Genes: Lelliottia_amnigena_S43_bc43__testmultiplegenomes.RAST.CDS.2664

6. coproporphyrinogen III S adenosyl L methionine oxidoreductasedecarboxylating (R_rxn04704), EC 1.3.98.3, 1.3.99.22
   2 S-Adenosyl-L-methionine + Coproporphyrinogen III -> 2 CO2 + 2 L-Methionine + Protoporphyrinogen IX + 2 5'-Deoxyadenosine  (cytosol)
   Genes: Lelliottia_amnigena_S43_bc43__testmultiplegenomes.RAST.CDS.5031

7. ATP cobIalamin Co beta adenosyltransferase (R_rxn01084), EC 2.5.1.17
   ATP + Cob(I)alamin -> Inorganic triphosphate + Adenosylcobalamin  (cytosol)
   Genes: Lelliottia_amnigena_S43_bc43__testmultiplegenomes.RAST.CDS.2082

8. S 4 Amino 5 oxopentanoate 4 5 aminomutase (R_rxn01629), EC 5.4.3.8
   5-Amino-4-oxopentanoate <-> L-Glutamate 1-semialdehyde  (cytosol)
   Genes: Lelliottia_amnigena_S43_bc43__testmultiplegenomes.RAST.CDS.5831

9. S Adenosyl L methionine uroporphyrin III C methyltransferase (R_rxn02056), EC 4.99.1.4
   2 H+ + Siroheme <-> Fe2+ + Sirohydrochlorin  (cytosol)
   Genes: Lelliottia_amnigena_S43_bc43__testmultiplegenomes.RAST.CDS.4392 or Lelliottia_amnigena_S43_bc43__testmultiplegenomes.RAST.CDS.4393 or Lelliottia_amnigena_S43_bc43__testmultiplegenomes.RAST.CDS.4395

10. FeII oxygen oxidoreductase (R_rxn00056), EC 1.16.3.1
   4 H+ + O2 + 4 Fe2+ -> 2 H2O + 4 Iron (Fe3+)  (cytosol)
   Genes: Lelliottia_amnigena_S43_bc43__testmultiplegenomes.RAST.CDS.4312 or Lelliottia_amnigena_S43_bc43__testmultiplegenomes.RAST.CDS.4313

11. protoheme ferro lyase protoporphyrin forming (R_rxn00224), EC 4.99.1.1
   Fe2+ + Protoporphyrin <-> 2 H+ + Protoheme  (cytosol)
   Genes: (Lelliottia_amnigena_S43_bc43__testmultiplegenomes.RAST.CDS.7196 or Lelliottia_amnigena_S43_bc43__testmultiplegenomes.RAST.CDS.7193 or Lelliottia_amnigena_S43_bc43__testmultiplegenomes.RAST.CDS.7195 or Lelliottia_amnigena_S43_bc43__testmultiplegenomes.RAST.CDS.7194) or Lelliottia_amnigena_S43_bc43__testmultiplegenomes.RAST.CDS.6244

12. protoheme IX farnesyltransferase (R_rxn05120), EC 2.5.1.-
   H2O + Protoheme + Farnesyl diphosphate -> H+ + Diphosphate + Heme O  (cytosol)
   Genes: Lelliottia_amnigena_S43_bc43__testmultiplegenomes.RAST.CDS.6116

13. S Adenosyl L methionine uroporphyrin III C methyltransferase (R_rxn02774), EC 1.3.1.76
   Nicotinamide adenine dinucleotide + Dihydrosirohydrochlorin <-> 2 H+ + Nicotinamide adenine dinucleotide - reduced + Sirohydrochlorin  (cytosol)
   Genes: Lelliottia_amnigena_S43_bc43__testmultiplegenomes.RAST.CDS.4393 or Lelliottia_amnigena_S43_bc43__testmultiplegenomes.RAST.CDS.4395 or Lelliottia_amnigena_S43_bc43__testmultiplegenomes.RAST.CDS.4392

14. Nicotinate nucleotide dimethylbenzimidazole phospho D ribosyltransferase (R_rxn02897), EC 2.4.2.21
   Nicotinate D-ribonucleotide + 5,6-Dimethylbenzimidazole -> H+ + Nicotinate + N1-(5-Phospho-alpha-D-ribosyl)-5,6-dimethylbenzimidazole  (cytosol)
   Genes: unknown gene

15. R04594 (R_rxn03150), EC 3.1.3.73
   H2O + N1-(5-Phospho-alpha-D-ribosyl)-5,6-dimethylbenzimidazole -> Phosphate + N1-(alpha-D-ribosyl)-5,6-dimethylbenzimidazole  (cytosol)
   Genes: unknown gene

16. R05223 (R_rxn03538), EC 2.7.8.26
   N1-(alpha-D-ribosyl)-5,6-dimethylbenzimidazole + Adenosine-GDP-cobinamide -> H+ + GMP + Adenosylcobalamin  (cytosol)
   Genes: unknown gene

17. Uroporphyrinogen I carboxy lyase (R_rxn03384), EC 4.1.1.37
   4 H+ + Uroporphyrinogen I(8-) -> 4 CO2 + Coproporphyrinogen I  (cytosol)
   Genes: Lelliottia_amnigena_S43_bc43__testmultiplegenomes.RAST.CDS.264 or Lelliottia_amnigena_S43_bc43__testmultiplegenomes.RAST.CDS.265 or Lelliottia_amnigena_S43_bc43__testmultiplegenomes.RAST.CDS.263

18. ATP cobIyrinic acid a c diamide Cobeta adenosyltransferase (R_rxn03535), EC 2.5.1.17
   ATP + H+ + Cob(I)yrinate a,c diamide -> Inorganic triphosphate + Adenosyl cobyrinate diamide  (cytosol)
   Genes: Lelliottia_amnigena_S43_bc43__testmultiplegenomes.RAST.CDS.2082

19. ATP cobinamide Cobeta adenosyltransferase (R_rxn05029), EC 2.5.1.17
   ATP + H+ + Cobinamide -> Inorganic triphosphate + Adenosyl cobinamide  (cytosol)
   Genes: Lelliottia_amnigena_S43_bc43__testmultiplegenomes.RAST.CDS.2082

20. R05221 (R_rxn03536), EC 2.7.1.156
   ATP + Adenosyl cobinamide -> H+ + ADP + Adenosyl cobinamide phosphate  (cytosol)
   Genes: Lelliottia_amnigena_S43_bc43__testmultiplegenomes.RAST.CDS.7326 or Lelliottia_amnigena_S43_bc43__testmultiplegenomes.RAST.CDS.7327

21. R05222 (R_rxn03537), EC 2.7.7.62
   GTP + Adenosyl cobinamide phosphate -> H+ + Diphosphate + Adenosine-GDP-cobinamide  (cytosol)
   Genes: unknown gene

22. R06558 (R_rxn04413), EC 2.7.1.156
   GTP + Adenosyl cobinamide -> H+ + GDP + Adenosyl cobinamide phosphate  (cytosol)
   Genes: Lelliottia_amnigena_S43_bc43__testmultiplegenomes.RAST.CDS.7327 or Lelliottia_amnigena_S43_bc43__testmultiplegenomes.RAST.CDS.7326

Genes: Lelliottia_amnigena_S43_bc43__testmultiplegenomes.RAST.CDS.5996, Lelliottia_amnigena_S43_bc43__testmultiplegenomes.RAST.CDS.5997, Lelliottia_amnigena_S43_bc43__testmultiplegenomes.RAST.CDS.4312, Lelliottia_amnigena_S43_bc43__testmultiplegenomes.RAST.CDS.4313, Lelliottia_amnigena_S43_bc43__testmultiplegenomes.RAST.CDS.4849, Lelliottia_amnigena_S43_bc43__testmultiplegenomes.RAST.CDS.4851, Lelliottia_amnigena_S43_bc43__testmultiplegenomes.RAST.CDS.4850, Lelliottia_amnigena_S43_bc43__testmultiplegenomes.RAST.CDS.7196, Lelliottia_amnigena_S43_bc43__testmultiplegenomes.RAST.CDS.7193, Lelliottia_amnigena_S43_bc43__testmultiplegenomes.RAST.CDS.7195, Lelliottia_amnigena_S43_bc43__testmultiplegenomes.RAST.CDS.7194, Lelliottia_amnigena_S43_bc43__testmultiplegenomes.RAST.CDS.6244, Lelliottia_amnigena_S43_bc43__testmultiplegenomes.RAST.CDS.2082, Lelliottia_amnigena_S43_bc43__testmultiplegenomes.RAST.CDS.5831, Lelliottia_amnigena_S43_bc43__testmultiplegenomes.RAST.CDS.4392, Lelliottia_amnigena_S43_bc43__testmultiplegenomes.RAST.CDS.4393, Lelliottia_amnigena_S43_bc43__testmultiplegenomes.RAST.CDS.4395, Lelliottia_amnigena_S43_bc43__testmultiplegenomes.RAST.CDS.4853, Lelliottia_amnigena_S43_bc43__testmultiplegenomes.RAST.CDS.4852, Lelliottia_amnigena_S43_bc43__testmultiplegenomes.RAST.CDS.264, Lelliottia_amnigena_S43_bc43__testmultiplegenomes.RAST.CDS.263, Lelliottia_amnigena_S43_bc43__testmultiplegenomes.RAST.CDS.265, Lelliottia_amnigena_S43_bc43__testmultiplegenomes.RAST.CDS.2664, Lelliottia_amnigena_S43_bc43__testmultiplegenomes.RAST.CDS.7326, Lelliottia_amnigena_S43_bc43__testmultiplegenomes.RAST.CDS.7327, Lelliottia_amnigena_S43_bc43__testmultiplegenomes.RAST.CDS.5031, Lelliottia_amnigena_S43_bc43__testmultiplegenomes.RAST.CDS.6116